Path2Models BMID000000141329: Indole alkaloid biosynthesis
Organism: Nectria haematococca (strain 77-13-4 / ATCC MYA-4622 / FGSC 9596 / MPVI)
1 reaction and 2 genes.
The model assigns no subsystems; reactions are grouped by the KEGG pathway of their KEGG reaction, so a group may be only a fragment of its pathway. Arrows are two-way because the pipeline did not curate directions.

1. L-Tryptophan decarboxy-lyase, EC 4.1.1.28
   H(+) + L-tryptophan zwitterion <=> CO(2) + tryptaminium  (intracellular)
   Genes: NECHADRAFT_50494 or NECHADRAFT_55523

Genes: NECHADRAFT_50494, NECHADRAFT_55523